A KEGG organism pathway
Organism: Halopseudomonas aestusnigri (Prokaryotes > Bacteria > other Gammaproteobacteria > Halopseudomonas)
Genes are placed on KEGG's reference pathway by orthology. The organism may not use every step.

Reaction sequence 1 (genes listed for only part of it)
1. UDP-N-acetyl-alpha-D-glucosamine => UDP-3-O-(3-hydroxytetradecanoyl)-N-acetylglucosamine. (3R)-3-Hydroxytetradecanoyl-[acyl-carrier protein] + UDP-N-acetyl-alpha-D-glucosamine <=> Acyl-carrier protein + UDP-3-O-(3-hydroxytetradecanoyl)-N-acetylglucosamine (R04567, EC 2.3.1.129). Catalysed by UDP-N-acetylglucosamine acyltransferase: lpxA (LO767_11810).
2. UDP-3-O-(3-hydroxytetradecanoyl)-N-acetylglucosamine => UDP-3-O-(3-hydroxytetradecanoyl)-D-glucosamine. UDP-3-O-(3-hydroxytetradecanoyl)-N-acetylglucosamine + H2O <=> UDP-3-O-(3-hydroxytetradecanoyl)-D-glucosamine + Acetate (R04587, EC 3.5.1.108). Catalysed by UDP-3-O-[3-hydroxymyristoyl] N-acetylglucosamine deacetylase: lpxC (LO767_02550).
3. UDP-3-O-(3-hydroxytetradecanoyl)-D-glucosamine => UDP-2,3-bis(3-hydroxytetradecanoyl)glucosamine. UDP-3-O-(3-hydroxytetradecanoyl)-D-glucosamine + (3R)-3-Hydroxytetradecanoyl-[acyl-carrier protein] <=> UDP-2,3-bis(3-hydroxytetradecanoyl)glucosamine + Acyl-carrier protein (R04550, EC 2.3.1.191). Catalysed by UDP-3-O-[3-hydroxymyristoyl] glucosamine N-acyltransferase: lpxD (LO767_11820).
4. UDP-2,3-bis(3-hydroxytetradecanoyl)glucosamine => Lipid X. UDP-2,3-bis(3-hydroxytetradecanoyl)glucosamine + H2O <=> UMP + Lipid X (R04549, EC 3.6.1.54). Catalysed by UDP-2,3-diacylglucosamine hydrolase: LO767_06885.
5. UDP-2,3-bis(3-hydroxytetradecanoyl)glucosamine + Lipid X => Lipid A disaccharide. UDP-2,3-bis(3-hydroxytetradecanoyl)glucosamine + Lipid X <=> UDP + Lipid A disaccharide (R04606, EC 2.4.1.182). Catalysed by lipid-A-disaccharide synthase: lpxB (LO767_11805).
6. Lipid A disaccharide => 2,3,2'3'-Tetrakis(3-hydroxytetradecanoyl)-D-glucosaminyl-1,6-beta-D-glucosamine 1,4'-bisphosphate. ATP + Lipid A disaccharide <=> ADP + 2,3,2'3'-Tetrakis(3-hydroxytetradecanoyl)-D-glucosaminyl-1,6-beta-D-glucosamine 1,4'-bisphosphate (R04657, EC 2.7.1.130). Catalysed by tetraacyldisaccharide 4'-kinase: lpxK (LO767_05385).
7. 2,3,2'3'-Tetrakis(3-hydroxytetradecanoyl)-D-glucosaminyl-1,6-beta-D-glucosamine 1,4'-bisphosphate => 3-Deoxy-D-manno-octulosonyl-lipid IV(A). 2,3,2'3'-Tetrakis(3-hydroxytetradecanoyl)-D-glucosaminyl-1,6-beta-D-glucosamine 1,4'-bisphosphate + CMP-3-deoxy-D-manno-octulosonate <=> 3-Deoxy-D-manno-octulosonyl-lipid IV(A) + CMP (R04658, EC 2.4.99.12). Catalysed by 3-deoxy-D-manno-octulosonic-acid transferase: waaA (LO767_11740).
8. 3-Deoxy-D-manno-octulosonyl-lipid IV(A) => KDO2-lipid IVA. 3-Deoxy-D-manno-octulosonyl-lipid IV(A) + CMP-3-deoxy-D-manno-octulosonate <=> KDO2-lipid IVA + CMP (R05074, EC 2.4.99.13). Catalysed by 3-deoxy-D-manno-octulosonic-acid transferase: waaA.
9. KDO2-lipid IVA => Lauroyl-KDO2-lipid IV(A). Dodecanoyl-[acyl-carrier protein] + KDO2-lipid IVA <=> Lauroyl-KDO2-lipid IV(A) + Acyl-carrier protein (R05146, EC 2.3.1.241). Catalysed by Kdo2-lipid IVA lauroyltransferase/acyltransferase: LO767_04405, LO767_16620.
10. Lauroyl-KDO2-lipid IV(A) => KDO2-lipid A. Reaction R05075. No gene is listed for this step.

Further reactions
- Lipid IVB => Deacyl-lipid IVB. Lipid IVB + H2O <=> Deacyl-lipid IVB + (R)-3-Hydroxymyristic acid (R12198, EC 3.1.1.-). Catalysed by lipid A 3-O-deacylase: LO767_13055.
- 2,3,2'3'-Tetrakis(3-hydroxytetradecanoyl)-D-glucosaminyl-1,6-beta-D-glucosamine 1,4'-bisphosphate => Deacyl-lipid IVA. 2,3,2'3'-Tetrakis(3-hydroxytetradecanoyl)-D-glucosaminyl-1,6-beta-D-glucosamine 1,4'-bisphosphate + H2O <=> Deacyl-lipid IVA + (R)-3-Hydroxymyristic acid (R12199, EC 3.1.1.-). Catalysed by lipid A 3-O-deacylase: LO767_13055.
- Octadecanoyl-[acyl-carrier protein] + H. pylori KDO2-lipid IVA <=> Stearoyl-KDO2-lipid IVA + Acyl-carrier protein (R12193, EC 2.3.1.-). Catalysed by Kdo2-lipid IVA lauroyltransferase/acyltransferase: LO767_04405, LO767_16620.
- 3-Deoxy-D-manno-octulosonyl-lipid IV(A) + CMP-3-deoxy-D-manno-octulosonate <=> Di[3-deoxy-D-manno-octulosonyl]-lipid IV(A) + CMP (R06285, EC 2.4.99.13). Catalysed by 3-deoxy-D-manno-octulosonic-acid transferase: waaA.

Other genes on the map
- waaC (LO767_02995): lipopolysaccharide heptosyltransferase I [K02841; EC 2.4.99.23]
- waaF (LO767_02990): lipopolysaccharide heptosyltransferase II [K02843; EC 2.4.99.24]
- rfaP (LO767_03005): lipopolysaccharide core heptose(I) kinase RfaP [K02848; EC 2.7.1.235]
- LO767_03000: glycosyltransferase family 4 protein [K02844; EC 2.4.1.-]

Name of this pathway: Lipopolysaccharide biosynthesis - Halopseudomonas aestusnigri
KEGG pathway haes00540
Class: Metabolism > Glycan biosynthesis and metabolism

Lipopolysaccharide (LPS) is the major component of the outer membrane of Gram-negative bacteria consisting of three domains: a hydrophobic anchor called lipid A, a non-repeating core oligosaccharide (OS) and a repetitive glycan polymer called O-antigen or O-polysaccharide (O-PS). The enzymes for the biosynthesis of lipid A are well conserved among Gram-negative bacterial species. The core OS connecting lipid A with O-antigen is divided into inner and outer parts. Five core types, K-12 and R1-R4, are identified in Escherichia coli, with the common inner part composed of Kdo (ketodeoxyoctulosonic acid) and Hep (heptose) residues and the outer part made of various sugar residues. O-antigen is the most variable part used for serotyping of pathogenic Escherichia coli, where about 170 types are known. All three domains are involved in toxicity, pathogenicity, antimicrobial resistance and other activities.
